Organism: Prauserella shujinwangii. Proteins placed by automatic annotation (unreviewed entries).

Member: 5-amino-6-(D-ribitylamino)uracil--L-tyrosine 4-hydroxyphenyl transferase (EC 2.5.1.147); 7,8-didemethyl-8-hydroxy-5-deazariboflavin synthase (EC 4.3.1.32). Genes: B0I33_11633 (A0A2T0LKC4)
  5-amino-6-(D-ribitylamino)uracil + L-tyrosine + S-adenosyl-L-methionine = 5-amino-5-(4-hydroxybenzyl)-6-(D-ribitylimino)-5,6-dihydrouracil + 2-iminoacetate + 5'-deoxyadenosine + L-methionine + H(+) [RHEA:55200]
  5-amino-5-(4-hydroxybenzyl)-6-(D-ribitylimino)-5,6-dihydrouracil + S-adenosyl-L-methionine = 7,8-didemethyl-8-hydroxy-5-deazariboflavin + 5'-deoxyadenosine + L-methionine + NH4(+) + H(+) [RHEA:55204]

Pathway: coenzyme F0 biosynthesis (cofactor biosynthesis) in Prauserella shujinwangii.
